Pathway: Ubiquinone and other terpenoid-quinone biosynthesis - Ferribacterium limneticum
KEGG pathway fle00130
Organism: Ferribacterium limneticum (Prokaryotes > Bacteria > Betaproteobacteria > Ferribacterium)
Derived from the reference map by orthology, which does not show that the pathway is active here.
Class: Metabolism > Metabolism of cofactors and vitamins

Ubiquinone (UQ), also called coenzyme Q, and plastoquinone (PQ) are electron carriers in oxidative phosphorylation and photosynthesis, respectively. The quinoid nucleus of ubiquinone is derived from the shikimate pathway; 4-hydroxybenzoate is directly formed from chorismate in bacteria, while it can be formed from either chorismate or tyrosine in yeast. The following biosynthesis of terpenoid moiety involves reactions of prenylation, decarboxylation, and three hydroxylations alternating with three methylations. The order of these reactions are somewhat different between bacteria and yeast. Phylloquinone (vitamin K1), menaquinone (vitamin K2), and tocopherol (vitamin E) are fat-soluble vitamins. Phylloquinone is a compound present in all photosynthetic plants serving as a cofactor for photosystem I-mediated electron transport. Menaquinone is an obligatory component of the electron-transfer pathway in bacteria.

Ubiquinone biosynthesis, prokaryotes, chorismate (+ polyprenyl-PP) => ubiquinol (module M00117, complete in this genome):
1. Chorismate <=> 4-Hydroxybenzoate. 4-Hydroxybenzoate + Pyruvate <=> Chorismate (R01302, EC 4.1.3.40). Catalysed by chorismate lyase: KI610_06810; chorismate lyase / 3-hydroxybenzoate synthase: KI610_19855.
2. 4-Hydroxybenzoate + all-trans-Polyprenyl diphosphate => 4-Hydroxy-3-polyprenylbenzoate. all-trans-Polyprenyl diphosphate + 4-Hydroxybenzoate <=> 4-Hydroxy-3-polyprenylbenzoate + Diphosphate (R05000, EC 2.5.1.39). Catalysed by 4-hydroxybenzoate polyprenyltransferase: ubiA (KI610_02015).
3. 4-Hydroxy-3-polyprenylbenzoate => 2-Polyprenylphenol. 2-Polyprenylphenol + CO2 <=> 4-Hydroxy-3-polyprenylbenzoate (R04985, EC 4.1.1.98). Catalysed by 4-hydroxy-3-polyprenylbenzoate decarboxylase: ubiD (KI610_02030); flavin prenyltransferase: KI610_00460.
4. 2-Polyprenylphenol => 2-Polyprenyl-6-hydroxyphenol. 2-Polyprenylphenol + NADPH + H+ + Oxygen <=> 2-Polyprenyl-6-hydroxyphenol + NADP+ + H2O (R08768, EC 1.14.13.240). Catalysed by 2-polyprenylphenol 6-hydroxylase: KI610_02920.
5. 2-Polyprenyl-6-hydroxyphenol => 2-Polyprenyl-6-methoxyphenol. 2-Polyprenyl-6-hydroxyphenol + S-Adenosyl-L-methionine <=> 2-Polyprenyl-6-methoxyphenol + S-Adenosyl-L-homocysteine (R08769, EC 2.1.1.222). Catalysed by 2-polyprenyl-6-hydroxyphenyl methylase / 3-demethylubiquinone-9 3-methyltransferase: ubiG (KI610_16020).
6. 2-Polyprenyl-6-methoxyphenol => 2-Methoxy-6-all-trans-polyprenyl-1,4-benzoquinol. 2-Polyprenyl-6-methoxyphenol + Oxygen <=> 2-Methoxy-6-all-trans-polyprenyl-1,4-benzoquinol + H2O (R12658, EC 1.14.13.-). Catalysed by 2-octaprenyl-6-methoxyphenol hydroxylase: KI610_17395.
7. 2-Methoxy-6-all-trans-polyprenyl-1,4-benzoquinol => 5-Methoxy-2-methyl-3-(all-trans-polyprenyl)benzene-1,4-diol. S-Adenosyl-L-methionine + 2-Methoxy-6-all-trans-polyprenyl-1,4-benzoquinol <=> S-Adenosyl-L-homocysteine + 5-Methoxy-2-methyl-3-(all-trans-polyprenyl)benzene-1,4-diol (R09737, EC 2.1.1.201). Catalysed by demethylmenaquinone methyltransferase / 2-methoxy-6-polyprenyl-1,4-benzoquinol methylase: ubiE (KI610_19445).
8. 5-Methoxy-2-methyl-3-(all-trans-polyprenyl)benzene-1,4-diol => 3-Demethylubiquinol. 5-Methoxy-2-methyl-3-(all-trans-polyprenyl)benzene-1,4-diol + Reduced acceptor + Oxygen <=> 3-Demethylubiquinol + Acceptor + H2O (R12067, EC 1.14.99.60). Catalysed by 3-demethoxyubiquinol 3-hydroxylase: coq7 (KI610_16515).
9. 3-Demethylubiquinol => Ubiquinol. S-Adenosyl-L-methionine + 3-Demethylubiquinol <=> S-Adenosyl-L-homocysteine + Ubiquinol (R12657, EC 2.1.1.64). Catalysed by 2-polyprenyl-6-hydroxyphenyl methylase / 3-demethylubiquinone-9 3-methyltransferase: ubiG.

Menaquinone biosynthesis, chorismate (+ polyprenyl-PP) => menaquinol (module M00116, partly present):
1. Chorismate <=> Isochorismate (R01717, EC 5.4.4.2). Catalysed by menaquinone-specific isochorismate synthase: KI610_14770.
2. Isochorismate => 2-Succinyl-5-enolpyruvyl-6-hydroxy-3-cyclohexene-1-carboxylate. Isochorismate + 2-Oxoglutarate <=> 2-Succinyl-5-enolpyruvyl-6-hydroxy-3-cyclohexene-1-carboxylate + CO2 (R08165, EC 2.2.1.9). Catalysed by 2-succinyl-5-enolpyruvyl-6-hydroxy-3-cyclohexene-1-carboxylate synthase: menD (KI610_11045).
3. 2-Succinyl-5-enolpyruvyl-6-hydroxy-3-cyclohexene-1-carboxylate => (1R,6R)-6-Hydroxy-2-succinylcyclohexa-2,4-diene-1-carboxylate. Reaction R08166. No gene is listed for this step.
4. (1R,6R)-6-Hydroxy-2-succinylcyclohexa-2,4-diene-1-carboxylate => 2-Succinylbenzoate. 2-Succinylbenzoate + H2O <=> (1R,6R)-6-Hydroxy-2-succinylcyclohexa-2,4-diene-1-carboxylate (R04031, EC 4.2.1.113). Catalysed by o-succinylbenzoate synthase: menC (KI610_14420).
5. 2-Succinylbenzoate => 2-Succinylbenzoyl-CoA. ATP + 2-Succinylbenzoate + CoA <=> AMP + Diphosphate + 2-Succinylbenzoyl-CoA (R04030, EC 6.2.1.26). Catalysed by o-succinylbenzoate---CoA ligase: KI610_14765.
6. 2-Succinylbenzoyl-CoA <=> 1,4-Dihydroxy-2-naphthoyl-CoA. 2-Succinylbenzoyl-CoA <=> 1,4-Dihydroxy-2-naphthoyl-CoA + H2O (R07263, EC 4.1.3.36). Catalysed by naphthoate synthase: menB (KI610_14415).
7. 1,4-Dihydroxy-2-naphthoyl-CoA => 1,4-Dihydroxy-2-naphthoate. Reaction R07262. No gene is listed for this step.
8. 1,4-Dihydroxy-2-naphthoate + all-trans-Polyprenyl diphosphate => Demethylmenaquinol. all-trans-Polyprenyl diphosphate + 1,4-Dihydroxy-2-naphthoate <=> Demethylmenaquinol + Diphosphate + CO2 (R10757, EC 2.5.1.74). Catalysed by 1,4-dihydroxy-2-naphthoate polyprenyltransferase: KI610_17400.
9. Demethylmenaquinol => Menaquinol. Demethylmenaquinol + S-Adenosyl-L-methionine <=> Menaquinol + S-Adenosyl-L-homocysteine (R09736, EC 2.1.1.163). Catalysed by demethylmenaquinone methyltransferase / 2-methoxy-6-polyprenyl-1,4-benzoquinol methylase: ubiE.

Further reactions:
  Phylloquinone => Phylloquinol. Phylloquinone + NADH + H+ <=> Phylloquinol + NAD+ (R03816, EC 1.6.5.2). Catalysed by NAD(P)H dehydrogenase (quinone): KI610_08610; NAD(P)H dehydrogenase (quinone): wrbA (KI610_07715), wrbA (KI610_13235); NAD(P)H dehydrogenase (quinone): KI610_16220, KI610_19250.
  Links 2-Polyprenyl-3-methyl-6-methoxy-1,4-benzoquinone and 2-Polyprenyl-3-methyl-5-hydroxy-6-methoxy-1,4-benzoquinone. 2-Polyprenyl-3-methyl-6-methoxy-1,4-benzoquinone + Reduced acceptor + Oxygen <=> 2-Polyprenyl-3-methyl-5-hydroxy-6-methoxy-1,4-benzoquinone + Acceptor + H2O (R08775, EC 1.14.13.-). Catalysed by 3-demethoxyubiquinol 3-hydroxylase: coq7.
  Menaquinone => Menaquinol. Menaquinone + H+ + NADH <=> Menaquinol + NAD+ (R02964, EC 1.6.5.2). Catalysed by NAD(P)H dehydrogenase (quinone): KI610_08610; NAD(P)H dehydrogenase (quinone): wrbA; NAD(P)H dehydrogenase (quinone): KI610_16220, KI610_19250.
  2-Polyprenyl-6-methoxyphenol + Oxygen <=> 2-Polyprenyl-6-methoxy-1,4-benzoquinone + H2O (R08773, EC 1.14.13.-). Catalysed by 2-octaprenyl-6-methoxyphenol hydroxylase: KI610_17395.
  2-Polyprenyl-6-methoxy-1,4-benzoquinone + S-Adenosyl-L-methionine <=> 2-Polyprenyl-3-methyl-6-methoxy-1,4-benzoquinone + S-Adenosyl-L-homocysteine (R08774). Catalysed by demethylmenaquinone methyltransferase / 2-methoxy-6-polyprenyl-1,4-benzoquinol methylase: ubiE.

Compounds on the reference map, across all species:
L-Tyrosine; 4-Hydroxybenzoate; p-Coumaroyl-CoA; Chorismate; Geranyl diphosphate; Geranylgeranyl diphosphate; Ubiquinol; trans-Cinnamate; Homogentisate; 4-Coumarate; Menaquinone; Isochorismate; 3-(4-Hydroxyphenyl)pyruvate; Phylloquinone; alpha-Tocopherol; gamma-Tocopherol; 2-Succinylbenzoate; 4-Hydroxybenzoyl-CoA; 2-Succinylbenzoyl-CoA; Phylloquinol; 1,4-Dihydroxy-2-naphthoate; (R)-3-(4-Hydroxyphenyl)lactate; 4-(beta-D-Glucosyloxy)benzoate; all-trans-Nonaprenyl diphosphate; Phytyl diphosphate; 2-Polyprenylphenol; (1R,6R)-6-Hydroxy-2-succinylcyclohexa-2,4-diene-1-carboxylate; Menaquinol; all-trans-Polyprenyl diphosphate; 4-Hydroxy-3-polyprenylbenzoate; Vitamin K1 epoxide; Spirodilactone; Geranylhydroquinone; 2-Phytyl-1,4-naphthoquinone; delta-Tocopherol; beta-Tocopherol; alpha-Tocotrienol; beta-Tocotrienol; gamma-Tocotrienol; delta-Tocotrienol; 1,4-Dihydroxy-2-naphthoyl-CoA; 2-Methyl-6-phytylquinol; 2,3-Dimethyl-5-phytylquinol; 2-Succinyl-5-enolpyruvyl-6-hydroxy-3-cyclohexene-1-carboxylate; Plastoquinol-9; Futalosine; Dehypoxanthine futalosine; Cyclic dehypoxanthine futalosine; 1,4-Dihydroxy-6-naphthoate; Shikonin; 2-Polyprenyl-6-hydroxyphenol; 2-Polyprenyl-6-methoxyphenol; 3,4-Dihydroxy-5-polyprenylbenzoate; 3-Methoxy-4-hydroxy-5-polyprenylbenzoate; 2-Methyl-6-solanyl-1,4-benzoquinol; Geranyl-hydroxybenzoate; 3''-Hydroxy-geranylhydroquinone; Deoxyshikonin; Dihydroechinofuran; Dihydroshikonofuran; Demethylmenaquinol; 2-Methoxy-6-all-trans-polyprenyl-1,4-benzoquinol; 5-Methoxy-2-methyl-3-(all-trans-polyprenyl)benzene-1,4-diol; 2,3-Epoxymenaquinone; 6-Geranylgeranyl-2-methylbenzene-1,4-diol; 6-Geranylgeranyl-2,3-dimethylbenzene-1,4-diol; 3-[(1-Carboxyvinyl)oxy]benzoate; 6-Amino-6-deoxyfutalosine; Demethylphylloquinol; 3-Demethylubiquinol; 2-Carboxy-1,4-naphthoquinone

Modules complete in this genome:
  Ubiquinone biosynthesis, prokaryotes, chorismate (+ polyprenyl-PP) => ubiquinol (M00117)
  Ubiquinone biosynthesis, O2-independent, prokaryotes, chorismate (+ polyprenyl-PP) => ubiquinol (M00989)

Related pathways:
  Oxidative phosphorylation; Phenylalanine, tyrosine and tryptophan biosynthesis; Terpenoid backbone biosynthesis
